A KEGG organism pathway
Organism: Jejuibacter calystegiae (Prokaryotes > Bacteria > Enterobacteria > Jejuibacter)
Projected from a reference pathway through KEGG orthologs, so not all of it need apply to this organism.

[Interactions and regulation (reference wiring, genes placed by orthology)]
  cheA activates cheY, FEM41_04795 [cheB] and FEM41_19405 [cheV] by phosphorylation.
  FEM41_04795 [cheB] activates and inhibits FEM41_04785 [mcp] group (FEM41_04785 [mcp], FEM41_00020 [tsr], FEM41_04755 [tsr], FEM41_15650 [tsr], FEM41_18105 [trg]) by demethylation.
  FEM41_04785 [mcp] group activates the complex of cheW + cheA.
  cheY acts indirectly on the complex of fliN + fliM + fliG.
  The complex of fliN + fliM + fliG acts indirectly on the complex of motA + motB.
  cheR activates and inhibits FEM41_04785 [mcp] group by methylation.
  cheZ inhibits cheY by dephosphorylation.
  fliN inhibits cheY by dephosphorylation.
  Maltose activates malE.
  D-Ribose activates rbsB/FEM41_20585 [rbsB].
  rbsB/FEM41_20585 [rbsB] activates FEM41_18105 [trg].
  FEM41_18105 [trg] activates the complex of cheW + cheA.
  Dipeptide activates FEM41_04380 [dppA].
  Serine activates FEM41_00020 [tsr]/FEM41_04755 [tsr]/FEM41_15650 [tsr].
  FEM41_00020 [tsr]/FEM41_04755 [tsr]/FEM41_15650 [tsr] activates the complex of cheW + cheA.

[Genes]
  FEM41_04785: HAMP domain-containing protein [K03406]
  FEM41_00020: methyl-accepting chemotaxis protein [K05874]
  FEM41_04755: HAMP domain-containing protein [K05874]
  FEM41_15650: HAMP domain-containing protein [K05874]
  FEM41_18105: HAMP domain-containing protein [K05876]
  malE (FEM41_12320): maltose/maltodextrin ABC transporter substrate-binding protein MalE [K10108]
  rbsB (FEM41_05470): ribose ABC transporter substrate-binding protein RbsB [K10439]
  FEM41_20585: substrate-binding domain-containing protein [K10439]
  FEM41_04380: ABC transporter substrate-binding protein [K12368]
  cheA (FEM41_04915): chemotaxis protein CheA [K03407; EC 2.7.13.3]
  cheW (FEM41_04910): chemotaxis protein CheW [K03408]
  cheY (FEM41_04800): chemotaxis protein CheY [K03413]
  cheZ (FEM41_04805): protein phosphatase CheZ [K03414]
  FEM41_04795: chemotaxis response regulator protein-glutamate methylesterase [K03412; EC 3.1.1.61, 3.5.1.44]
  FEM41_19405: chemotaxis protein CheV [K03415]
  cheR (FEM41_04790): protein-glutamate O-methyltransferase CheR [K00575; EC 2.1.1.80]
  fliG (FEM41_04895): flagellar motor switch protein FliG [K02410]
  fliM (FEM41_04865): flagellar motor switch protein FliM [K02416]
  fliN (FEM41_04860): flagellar motor switch protein FliN [K02417]
  motA (FEM41_04925): flagellar motor stator protein MotA [K02556]
  motB (FEM41_04920): flagellar motor protein MotB [K02557]

This pathway is Bacterial chemotaxis - Jejuibacter calystegiae.
KEGG pathway izh02030
Class: Cellular Processes > Cell motility
